MapMan bin: Cell wall organisation > cellulose > cellulose synthase complex (CSC) > CSC components > class-A endo-1,4-beta-glucanase (KOR)
Species: Triticum aestivum
Database: MapMan bin assignment (PLAZA 5.0)
Identifier: 21.1.1.1.2
Parent bin: Cell wall organisation > cellulose > cellulose synthase complex (CSC) > CSC components

Genes assigned to this bin (10):
LOC123091027 LOC123086949 LOC543071 LOC123092246 LOC123073711 LOC123189651 LOC123053772 LOC123085756 LOC123097583 LOC123045894
